Ubiquinone biosynthesis in Luteimonas chenhongjianii 100111

Genome GCF_002327105.1 (Gammaproteobacteria); 5 of 9 orthologous groups present.

- UbiA, 4-hydroxybenzoate polyprenyltransferase (COG0382; EC 2.5.1.39): CNR27_RS02045 (WP_096296709.1, 305 aa)
  an all-trans-polyprenyl diphosphate + 4-hydroxybenzoate = a 4-hydroxy-3-(all-trans-polyprenyl)benzoate + diphosphate
- UbiH, 2-polyprenyl-6-methoxyphenol hydroxylase (COG0654; EC 1.14.13.240): CNR27_RS05840 (WP_096297350.1, 418 aa), CNR27_RS05845 (WP_096297351.1, 392 aa), CNR27_RS08205 (WP_096297831.1, 459 aa), CNR27_RS08975 (WP_096298082.1, 511 aa), CNR27_RS10725 (WP_096298652.1, 419 aa)
  a 2-(all-trans-polyprenyl)phenol + NADPH + O2 + H(+) = a 3-(all-trans-polyprenyl)benzene-1,2-diol + NADP(+) + H2O
- AarF, Probable protein kinase of UbiI (COG0661): CNR27_RS02270 (WP_096296749.1, 562 aa), CNR27_RS07520 (WP_096297629.1, 562 aa), CNR27_RS08405 (WP_096297897.1, 558 aa)
- UbiG, 2-polyprenyl-6-hydroxyphenol methylase (COG2227; EC 2.1.1.222): CNR27_RS00725 (WP_096296488.1, 275 aa), CNR27_RS05935 (WP_096297367.1, 259 aa), CNR27_RS09370 (WP_096300498.1, 236 aa), CNR27_RS09750 (WP_157745394.1, 254 aa)
  a 3-(all-trans-polyprenyl)benzene-1,2-diol + S-adenosyl-L-methionine = a 2-methoxy-6-(all-trans-polyprenyl)phenol + S-adenosyl-L-homocysteine + H(+)
- COQ7, Demethoxyubiquinone hydroxylase (COG2941; EC 1.14.99.60): CNR27_RS14925 (WP_096300043.1, 215 aa)
  a 5-methoxy-2-methyl-3-(all-trans-polyprenyl)benzene-1,4-diol + AH2 + O2 = a 3-demethylubiquinol + A + H2O
Not found in this genome: UbiC (COG3161), UbiD (COG0043), UbiX (COG0163), COQ4 (COG5031)
